Glycosaminoglycan biosynthesis - keratan sulfate - Hippocampus comes (tiger tail seahorse)
KEGG pathway hcq00533
Organism: Hippocampus comes (tiger tail seahorse) (Eukaryotes > Animals > Fishes > other Teleostei)
Derived from the reference map by orthology, which does not show that the pathway is active here.
Class: Metabolism > Glycan biosynthesis and metabolism

Keratan sulfate (KS) is a glycosaminoglycan with the basic disaccharide unit of N-acetyllactosamine, Gal(b1-4)GlcNAc(b1-3), with sulfate esters at C-6 of GlcNAc and Gal residues. There are two types of KS distinguished by the protein linkage: type I for N-linked via the N-glycan core structure and type II for O-linked via the O-glycan core 2 structure.

Genes:
* fut8b (109514667): alpha-(1,6)-fucosyltransferase [K00717; EC 2.4.1.68]
* 109515786: N-acetyllactosaminide beta-1,3-N-acetylglucosaminyltransferase 2-like [K00741; EC 2.4.1.149]
* 109508289: beta-galactoside alpha-2,3-sialyltransferase (sialyltransferase 4A) [K00780; EC 2.4.3.2, 2.4.3.4]
* st3gal3b (109518900): CMP-N-acetylneuraminate-beta-1,4-galactoside alpha-2,3-sialyltransferase isoform X1 [K00781; EC 2.4.3.6]
* chst1 (109525715): keratan sulfate 6-sulfotransferase 1 [K01022; EC 2.8.2.21]
* 109530398: keratan sulfate 6-sulfotransferase 1 [K01022; EC 2.8.2.21]
* st3gal2 (109526828): beta-galactoside alpha-2,3-sialyltransferase (sialyltransferase 4B) [K03368; EC 2.4.3.2, 2.4.3.4]
* 109524182: carbohydrate 6-sulfotransferase 2 [K04745; EC 2.8.2.-]
* b4galt1l (109508336): beta-1,4-galactosyltransferase 1-like [K07966; EC 2.4.1.22, 2.4.1.90, 2.4.1.38, 2.4.1.-]
* b4galt2 (109524074): beta-1,4-galactosyltransferase 2 [K07967; EC 2.4.1.22, 2.4.1.90, 2.4.1.38, 2.4.1.-]
* 109510050: beta-1,4-galactosyltransferase 3 [K07968; EC 2.4.1.90, 2.4.1.38, 2.4.1.-]
* 109511382: beta-1,4-galactosyltransferase 3 [K07968; EC 2.4.1.90, 2.4.1.38, 2.4.1.-]
* 109512237: beta-1,4-galactosyltransferase 3 [K07968; EC 2.4.1.90, 2.4.1.38, 2.4.1.-]
* b4galt3 (109528716): beta-1,4-galactosyltransferase 3 [K07968; EC 2.4.1.90, 2.4.1.38, 2.4.1.-]
* b4galt4 (109517999): beta-1,4-galactosyltransferase 4 [K07969; EC 2.4.1.90, 2.4.1.275, 2.4.1.-]
* chst6 (109513081): carbohydrate 6-sulfotransferase 6 [K09671; EC 2.8.2.-]
